1,2-propanediol degradation in Yersinia canariae

Class: Polyol metabolism. Proteins placed by automatic annotation (unreviewed entries).

Member: propionate kinase (EC 2.7.2.15). Genes: pduW (F0T03_14065, A0A857F2C7)
  propanoate + ATP = propanoyl phosphate + ADP [RHEA:23148]
Member: phosphate propanoyltransferase (EC 2.3.1.222). Genes: F0T03_14015 (A0A857F0F3)
  propanoyl-CoA + phosphate = propanoyl phosphate + CoA [RHEA:28046]
